Valine, leucine and isoleucine degradation in Thalassolituus oleivorans MIL 1
Subsystem of EMBL GEMs Thalassolituus oleivorans MIL 1, a genome-scale metabolic model of Thalassolituus oleivorans MIL 1. It holds 3 reactions and 2 genes.
The model file names no subsystems; reactions are grouped by the subsystem or pathway that their identifiers have in BiGG, VMH, KEGG or MetaCyc, so a group may be only a fragment of its pathway.

1. 2 Methylprop 2 enoyl CoA  2 Methylbut 2 enoyl CoA, EC 4.2.1.17
   H2O + Trans-2-Methylbut-2-enoyl-CoA <-> (S)-3-Hydroxy-2-methylbutyryl-CoA  (cytosol)
   Genes: WP_015486050.1

2. 3 hydroxyacyl CoA dehydrogenase  2 Methylacetoacetyl CoA, EC 1.1.1.35
   NAD+ + (S)-3-Hydroxy-2-methylbutyryl-CoA <-> H+ + NADH + 2-Methyl-3-acetoacetyl-CoA  (cytosol)

3. 2-Methylacetyl-CoA thiolase, EC 2.3.1.9
   CoA + 2-Methyl-3-acetoacetyl-CoA -> Acetyl-CoA + Propanoyl-CoA  (cytosol)
   Genes: WP_015488629.1

Genes: WP_015486050.1, WP_015488629.1